Organism: Thermococcus guaymasensis DSM 11113. Proteins placed by automatic annotation (unreviewed entries).

Other members. Genes: X802_04390 (A0A0X1KJS6)

Pathway: coenzyme F420 biosynthesis (cofactor biosynthesis) in Thermococcus guaymasensis DSM 11113.
